MapMan bin: Cell wall organisation > cellulose > cellulose-hemicellulose network assembly > regulatory protein (KOBITO)
Species: Carpinus fangiana
Database: MapMan bin assignment (PLAZA 5.0)
Identifier: 21.1.2.3
Parent bin: Cell wall organisation > cellulose > cellulose-hemicellulose network assembly

Genes assigned to this bin (2):
- Cfa010841
- Cfa016752
